A KEGG organism pathway
Organism: Tessaracoccus sp. T2.5-30 (Prokaryotes > Bacteria > Actinomycetota > Tessaracoccus)
Derived from the reference map by orthology, which does not show that the pathway is active here.

Reaction sequence 1 (genes listed for only part of it):
Step 1: D-Glucose 1-phosphate => dTDP-glucose. dTTP + D-Glucose 1-phosphate <=> Diphosphate + dTDP-glucose (R02328, EC 2.7.7.24). Catalysed by glucose-1-phosphate thymidylyltransferase: BKM78_11705.
Step 2: dTDP-glucose => dTDP-4-oxo-6-deoxy-D-glucose. Reaction R06513. No gene is listed for this step.
Step 3: dTDP-4-oxo-6-deoxy-D-glucose <=> dTDP-4-dehydro-beta-L-rhamnose (R06514, EC 5.1.3.13). Catalysed by dTDP-4-dehydrorhamnose 3,5-epimerase/reductase: BKM78_12725.
Step 4: dTDP-4-dehydro-beta-L-rhamnose => dTDP-L-rhamnose. dTDP-L-rhamnose + NADP+ <=> dTDP-4-dehydro-beta-L-rhamnose + NADPH + H+ (R02777, EC 1.1.1.133). Catalysed by dTDP-4-dehydrorhamnose 3,5-epimerase/reductase: BKM78_12725.

Name of this pathway: Polyketide sugar unit biosynthesis - Tessaracoccus sp. T2.5-30
KEGG pathway tez00523
Class: Metabolism > Metabolism of terpenoids and polyketides
